# Streptomycin biosynthesis - Haloterrigena salifodinae
KEGG pathway hsal00521
Organism: Haloterrigena salifodinae (Prokaryotes > Archaea > Methanobacteriota > Haloterrigena)
Derived from the reference map by orthology, which does not show that the pathway is active here.
Class: Metabolism > Biosynthesis of other secondary metabolites

Streptomycin is an aminocyclitol-aminoglycoside antibiotic produced by Streptomyces griseus. Streptomycin consists of aminocyclitol (streptidine), 6-deoxyhexose (streptose), and N-methyl-L-glucosamine moieties, which are formed by independent biosynthetic pathways. All of the moieties are derived from D-glucose. The streptidine moiety is synthesized via myo-inositol, which is then oxidized at C-1 and transaminated to give scyllo-inosamine. After phosphorylation, the compound is transamidinated by arginine. The same procedure is repeated at the C-3 position. The streptose moiety is made from D-glucose via a dTDP-glucose pathway. The exact biosynthetic route for the N-methyl-L-glucosamine moiety is unknown, though the biosynthetic gene cluster have been proposed.

[dTDP-L-Rha biosynthesis, Glc-1P => dTDP-L-Rha (module M00793, complete in this genome)]
1) D-Glucose 1-phosphate => dTDP-glucose. dTTP + D-Glucose 1-phosphate <=> Diphosphate + dTDP-glucose (R02328, EC 2.7.7.24). Catalysed by glucose-1-phosphate thymidylyltransferase: JMJ58_01955, JMJ58_02520, JMJ58_02545, JMJ58_13710; UDP-N-acetylglucosamine diphosphorylase / glucose-1-phosphate thymidylyltransferase / UDP-N-acetylgalactosamine diphosphorylase / glucosamine-1-phosphate N-acetyltransferase / galactosamine-1-phosphate N-acetyltransferase: JMJ58_02645, JMJ58_21810.
2) dTDP-glucose => dTDP-4-oxo-6-deoxy-D-glucose. dTDP-glucose <=> dTDP-4-oxo-6-deoxy-D-glucose + H2O (R06513, EC 4.2.1.46). Catalysed by dTDP-glucose 4,6-dehydratase: rfbB (JMJ58_02535).
3) dTDP-4-oxo-6-deoxy-D-glucose <=> dTDP-4-dehydro-beta-L-rhamnose (R06514, EC 5.1.3.13). Catalysed by dTDP-4-dehydrorhamnose 3,5-epimerase: JMJ58_02510.
4) dTDP-4-dehydro-beta-L-rhamnose => dTDP-L-rhamnose. dTDP-L-rhamnose + NADP+ <=> dTDP-4-dehydro-beta-L-rhamnose + NADPH + H+ (R02777, EC 1.1.1.133). Catalysed by dTDP-4-dehydrorhamnose reductase: rfbD (JMJ58_02530).

[Further reactions]
  D-Glucose 1-phosphate <=> D-Glucose 6-phosphate (R08639, EC 5.4.2.2). Catalysed by phosphomannomutase / phosphoglucomutase: glmM (JMJ58_08895).
  1D-myo-Inositol 3-phosphate => myo-Inositol. 1D-myo-Inositol 3-phosphate + H2O <=> myo-Inositol + Orthophosphate (R01187, EC 3.1.3.25). Catalysed by myo-inositol-1(or 4)-monophosphatase: JMJ58_18505.
  myo-Inositol => 2,4,6/3,5-Pentahydroxycyclohexanone. myo-Inositol + NAD+ <=> 2,4,6/3,5-Pentahydroxycyclohexanone + NADH + H+ (R01183, EC 1.1.1.18). Catalysed by myo-inositol 2-dehydrogenase / D-chiro-inositol 1-dehydrogenase: JMJ58_21760.
  D-Glucose => D-Glucose 6-phosphate. ATP + D-Glucose <=> ADP + D-Glucose 6-phosphate (R00299, EC 2.7.1.2). Catalysed by glucokinase: JMJ58_13040.

[Compounds on the reference map, across all species]
D-Glucose; D-Glucose 6-phosphate; D-Glucose 1-phosphate; myo-Inositol; Streptomycin; dTDP-4-dehydro-beta-L-rhamnose; 2,4,6/3,5-Pentahydroxycyclohexanone; dTDP-glucose; Streptidine 6-phosphate; Streptomycin 6-phosphate; 1-Amino-1-deoxy-scyllo-inositol; Dihydrostreptomycin 6-phosphate; 1-Amino-1-deoxy-scyllo-inositol 4-phosphate; 1-Guanidino-1-deoxy-scyllo-inositol 4-phosphate; 1D-1-Guanidino-3-amino-1,3-dideoxy-scyllo-inositol; dTDP-L-rhamnose; dTDP-L-dihydrostreptose; 1D-myo-Inositol 3-phosphate; 1-Guanidino-1-deoxy-scyllo-inositol; 1D-1-Guanidino-1-deoxy-3-dehydro-scyllo-inositol; O-(1->4)-alpha-L-Dihydrostreptosyl-streptidine 6-phosphate; NDP-N-methyl-L-glucosamine; N1-Amidinostreptamine 6-phosphate; dTDP-4-oxo-6-deoxy-D-glucose

[Modules complete in this genome]
  dTDP-L-Rha biosynthesis, Glc-1P => dTDP-L-Rha (M00793)

[Drugs]
  Streptomycin (INN)

[Related pathways]
  Polyketide sugar unit biosynthesis
